Protein homeostasis > protein quality control > ribosome-associated chaperone activities > NAC chaperone heterodimer > subunit beta
Eragrostis curvula, MapMan bin assignment (PLAZA 5.0)

Identifier: 19.1.2.1.2
Parent bin: Protein homeostasis > protein quality control > ribosome-associated chaperone activities > NAC chaperone heterodimer

Genes assigned to this bin (4):
EJB05_21947 EJB05_52822 EJB05_08295 EJB05_03613
